NAD(+) biosynthesis in Spirosoma endophyticum

Class: Cofactor biosynthesis. Proteins placed by automatic annotation (unreviewed entries).

Sub-pathway: iminoaspartate from L-aspartate (oxidase route)
Step 1 of 1: L-aspartate oxidase (EC 1.4.3.16). Genes: SAMN05216167_103127 (A0A1I1P5P6)
  L-aspartate + O2 = iminosuccinate + H2O2 [RHEA:25876]

Sub-pathway: nicotinate D-ribonucleotide from nicotinate
Step 1 of 1: nicotinate phosphoribosyltransferase (EC 6.3.4.21). Genes: SAMN05216167_106342 (A0A1I1UNY2)
  5-phospho-alpha-D-ribose 1-diphosphate + nicotinate + ATP + H2O = nicotinate beta-D-ribonucleotide + ADP + phosphate + diphosphate [RHEA:36163]

Sub-pathway: quinolinate from L-kynurenine
Step 2 of 3: kynureninase (EC 3.7.1.3). Genes: kynU (SAMN05216167_102779, A0A1I1N538)
  3-hydroxy-L-kynurenine + H2O = 3-hydroxyanthranilate + L-alanine + H(+) [RHEA:25143]
  L-kynurenine + H2O = anthranilate + L-alanine + H(+) [RHEA:16813]

Sub-pathway: quinolinate from iminoaspartate
Step 1 of 1: quinolinate synthase (EC 2.5.1.72). Genes: nadA (SAMN05216167_103128, A0A1I1P6D3)
  iminosuccinate + dihydroxyacetone phosphate = quinolinate + phosphate + 2 H2O + H(+) [RHEA:25888]

Sub-pathway: nicotinate D-ribonucleotide from quinolinate
Step 1 of 1: nicotinate-nucleotide diphosphorylase (carboxylating) (EC 2.4.2.19). Genes: SAMN05216167_103104 (A0A1I1P3R7)
  nicotinate beta-D-ribonucleotide + CO2 + diphosphate = quinolinate + 5-phospho-alpha-D-ribose 1-diphosphate + 2 H(+) [RHEA:12733]

Sub-pathway: deamido-NAD(+) from nicotinate D-ribonucleotide
Step 1 of 1: nicotinate-nucleotide adenylyltransferase (EC 2.7.7.18). Genes: nadD (SAMN05216167_1096, A0A1I1WNU7)
  nicotinate beta-D-ribonucleotide + ATP + H(+) = deamido-NAD(+) + diphosphate [RHEA:22860]

Sub-pathway: NAD(+) from deamido-NAD(+) (L-Gln route)
Step 1 of 1: NAD(+) synthase (glutamine-hydrolyzing) (EC 6.3.5.1). Genes: nadE (SAMN05216167_106136, A0A1I1UDV8)
  deamido-NAD(+) + L-glutamine + ATP + H2O = L-glutamate + AMP + diphosphate + NAD(+) + H(+) [RHEA:24384]
